L-threonine biosynthesis in Paraburkholderia ginsengisoli

Class: Amino-acid biosynthesis. Proteins placed by automatic annotation (unreviewed entries).

Sub-pathway: L-threonine from L-aspartate
Step 1 of 5: aspartate kinase (EC 2.7.2.4). Genes: I6I06_01995 (A0A7T4N2Z0)
  L-aspartate + ATP = 4-phospho-L-aspartate + ADP [RHEA:23776]
Step 2 of 5: aspartate-semialdehyde dehydrogenase (EC 1.2.1.11). Genes: asd (I6I06_17270, A0A7T4N7P3)
  L-aspartate 4-semialdehyde + phosphate + NADP(+) = 4-phospho-L-aspartate + NADPH + H(+) [RHEA:24284]
Step 4 of 5: homoserine kinase (EC 2.7.1.39). Genes: thrB (I6I06_17515, A0A7T4N7Q3)
  L-homoserine + ATP = O-phospho-L-homoserine + ADP + H(+) [RHEA:13985]
Step 5 of 5: threonine synthase (EC 4.2.3.1). Genes: I6I06_04880 (A0A7T4N3Y1)
  O-phospho-L-homoserine + H2O = L-threonine + phosphate [RHEA:10840]

Not placed at a step:
Other members. Genes: I6I06_04885 (A0A7T4T9B1)
